MapMan bin: Vesicle trafficking > post-Golgi trafficking > clathrin coated vesicle (CCV) machinery > CCV accessory factor activities > clathrin uncoating protein (AUL)
Species: Davidia involucrata
Database: MapMan bin assignment (PLAZA 5.0)
Identifier: 22.3.1.8.4
Parent bin: Vesicle trafficking > post-Golgi trafficking > clathrin coated vesicle (CCV) machinery > CCV accessory factor activities

Genes assigned to this bin (12):
Dinv36052, Dinv39395, Dinv14665, Dinv30349, Dinv27275, Dinv13499, Dinv32215, Dinv02952, Dinv36107, Dinv40006, Dinv21525, Dinv28774
